Thiamine metabolism - Klebsiella quasivariicola
KEGG pathway kqv00730
Organism: Klebsiella quasivariicola (Prokaryotes > Bacteria > Enterobacteria > Klebsiella)
Derived from the reference map by orthology, which does not show that the pathway is active here.
Only part of this genome's gene assignments is listed here.
Class: Metabolism > Metabolism of cofactors and vitamins

[Thiamine salvage pathway, HMP/HET => TMP (module M00899, complete in this genome)]
(1) 5-(2-Hydroxyethyl)-4-methylthiazole => 4-Methyl-5-(2-phosphooxyethyl)thiazole. Reaction R04448.
(2) New starting compound: 4-Amino-5-hydroxymethyl-2-methylpyrimidine => 4-Amino-2-methyl-5-(phosphooxymethyl)pyrimidine. ATP + 4-Amino-5-hydroxymethyl-2-methylpyrimidine <=> ADP + 4-Amino-2-methyl-5-(phosphooxymethyl)pyrimidine (R03471, EC 2.7.1.49). Catalysed by hydroxymethylpyrimidine/phosphomethylpyrimidine kinase: thiD (B8P98_09140).
(3) 4-Amino-2-methyl-5-(phosphooxymethyl)pyrimidine => 4-Amino-5-hydroxymethyl-2-methylpyrimidine diphosphate. ATP + 4-Amino-2-methyl-5-(phosphooxymethyl)pyrimidine <=> ADP + 4-Amino-5-hydroxymethyl-2-methylpyrimidine diphosphate (R04509, EC 2.7.4.7). Catalysed by hydroxymethylpyrimidine/phosphomethylpyrimidine kinase: thiD.
(4) 4-Amino-5-hydroxymethyl-2-methylpyrimidine diphosphate + 4-Methyl-5-(2-phosphooxyethyl)thiazole => Thiamin monophosphate. Reaction R03223.

[Further reactions]
* Aminoimidazole ribotide => 4-Amino-2-methyl-5-(phosphooxymethyl)pyrimidine. Aminoimidazole ribotide + S-Adenosyl-L-methionine <=> 4-Amino-2-methyl-5-(phosphooxymethyl)pyrimidine + 5'-Deoxyadenosine + L-Methionine + Formate + CO (R03472, EC 4.1.99.17). Catalysed by phosphomethylpyrimidine synthase: B8P98_26345.
* Thiamin diphosphate => Thiamin triphosphate. Thiamin diphosphate + ADP <=> Thiamin triphosphate + AMP (R11319, EC 2.7.4.3). Catalysed by adenylate kinase: B8P98_21265.
* Thiamine => 4-Amino-5-hydroxymethyl-2-methylpyrimidine + 5-(2-Hydroxyethyl)-4-methylthiazole. Thiamine + H2O <=> 4-Amino-5-hydroxymethyl-2-methylpyrimidine + 5-(2-Hydroxyethyl)-4-methylthiazole + H+ (R02133, EC 3.5.99.2). Catalysed by thiaminase (transcriptional activator TenA): tenA (B8P98_13560).
* 4-Amino-5-aminomethyl-2-methylpyrimidine => 4-Amino-5-hydroxymethyl-2-methylpyrimidine. 4-Amino-5-aminomethyl-2-methylpyrimidine + H2O <=> 4-Amino-5-hydroxymethyl-2-methylpyrimidine + Ammonia (R09993, EC 3.5.99.2). Catalysed by thiaminase (transcriptional activator TenA): tenA.
* D-Glyceraldehyde 3-phosphate + Pyruvate => 1-Deoxy-D-xylulose 5-phosphate. Pyruvate + D-Glyceraldehyde 3-phosphate <=> 1-Deoxy-D-xylulose 5-phosphate + CO2 (R05636, EC 2.2.1.7). Catalysed by 1-deoxy-D-xylulose-5-phosphate synthase: B8P98_21705.

[Modules complete in this genome]
* Thiamine biosynthesis, prokaryotes, AIR (+ DXP/tyrosine) => TMP/TPP (M00127)
* Thiamine salvage pathway, HMP/HET => TMP (M00899)
